MapMan bin: Cell cycle organisation > cell cycle control > regulation > MuvB/DREAM regulatory complexes > component LIN52-like
Species: Calamus simplicifolius
Database: MapMan bin assignment (PLAZA 5.0)
Identifier: 13.1.2.1.2
Parent bin: Cell cycle organisation > cell cycle control > regulation > MuvB/DREAM regulatory complexes

Genes assigned to this bin (2):
- CALSI_Maker00010987
- CALSI_Maker00022342
